TRPV1: predicted functional interactions
Reactome functional interaction network. Organism: Homo sapiens.

- TRPV1 has a predicted functional interaction (classifier score) with SCN3A (0.88), SCN8A (0.88), TRPV2 (0.89).